A KEGG organism pathway
Organism: Sturnus vulgaris (common starling) (Eukaryotes > Animals > Birds > Passeriformes)
Projected from a reference pathway through KEGG orthologs, so not all of it need apply to this organism.

Genes:
  DHFR (106861535): dihydrofolate reductase isoform X1 [K00287; EC 1.5.1.3]
  MTHFD1 (106850203): C-1-tetrahydrofolate synthase, cytoplasmic [K00288; EC 1.5.1.5, 3.5.4.9, 6.3.4.3]
  106856212: betaine--homocysteine S-methyltransferase 1 [K00544; EC 2.1.1.5]
  MTR (106852150): methionine synthase isoform X1 [K00548; EC 2.1.1.13]
  TYMS (106850189): thymidylate synthase [K00560; EC 2.1.1.45]
  SHMT1 (106850140): serine hydroxymethyltransferase, cytosolic [K00600; EC 2.1.2.1]
  SHMT2 (106863178): serine hydroxymethyltransferase, mitochondrial [K00600; EC 2.1.2.1]
  FPGS (106851314): folylpolyglutamate synthase, mitochondrial isoform X1 [K01930; EC 6.3.2.17]
  MTHFS (106859228): 5-formyltetrahydrofolate cyclo-ligase [K01934; EC 6.3.3.2]
  106849460: solute carrier organic anion transporter family, member 1B [K05043]
  ABCC1 (106865297): multidrug resistance-associated protein 1 isoform X1 [K05665; EC 7.6.2.3]
  ABCC2 (106858990): ATP-binding cassette, subfamily C (CFTR/MRP), member 2 [K05666]
  ABCC3 (106854315): ATP-binding cassette, subfamily C (CFTR/MRP), member 3 [K05667]
  ABCC5 (106850353): ATP-binding cassette, subfamily C (CFTR/MRP), member 5 [K05668]
  ABCC4 (106856180): ATP-binding cassette, subfamily C (CFTR/MRP), member 4 [K05673]
  106852651: ATP-binding cassette, subfamily G (WHITE), member 2 [K05681]
  ABCG2 (106854856): ATP-binding cassette, subfamily G (WHITE), member 2 [K05681]
  106850603: riboflavin-binding protein-like [K13649]
  106856626: folate receptor alpha-like [K13649]
  106861737: folate receptor gamma-like [K13649]
  SLCO2B1 (106860725): solute carrier organic anion transporter family, member 2B [K14352]
  106853983: putative N-acetylated-alpha-linked acidic dipeptidase [K14592; EC 3.4.17.21]
  SLC19A1 (106861485): solute carrier family 19 (folate transporter), member 1 [K14609]
  SLC46A1 (106853263): MFS transporter, PCFT/HCP family, solute carrier family 46 (folate transporter), member 1 [K14613]
  MTHFR (106856415): methylenetetrahydrofolate reductase isoform X1 [K25004; EC 1.5.1.53]

The pathway described above: Folate transport and metabolism - Sturnus vulgaris (common starling)
KEGG pathway svg04981
Class: Organismal Systems > Digestive system
